Nucleotide Salvage Pathway in Campylobacter pinnipediorum subsp pinnipediorum RM17260
Subsystem of EMBL GEMs Campylobacter pinnipediorum subsp pinnipediorum RM17260, a genome-scale metabolic model of Campylobacter pinnipediorum subsp pinnipediorum RM17260. It holds 48 reactions and 27 genes.
The model file names no subsystems; reactions are grouped by the subsystem or pathway that their identifiers have in BiGG, VMH, KEGG or MetaCyc, so a group may be only a fragment of its pathway.

- AMP + ATP ⇌ 2 ADP in the cytosol. Adenylate kinase (EC 2.7.4.3), encoded by WP_078387347.1.
- ATP → CAMP + Diphosphate in the cytosol. Adenylate cyclase (EC 4.6.1.1), no gene assigned.
- CAMP + H2O → AMP + H+ in the cytosol. 3',5'-cyclic-nucleotide phosphodiesterase (EC 3.1.4.53), encoded by WP_078388137.1.
- Adenine + 5-Phospho-alpha-D-ribose 1-diphosphate → AMP + Diphosphate in the cytosol. Adenine phosphoribosyltransferase (EC 2.4.2.8), encoded by WP_069632307.1.
- 2 ATP + H+ → P1,P4-Bis(5'-adenosyl) tetraphosphate + Diphosphate in the cytosol. Ap4A synthetase (EC 2.7.7), encoded by WP_069632741.1.
- P1,P4-Bis(5'-adenosyl) tetraphosphate + H2O → 2 ADP + 2 H+ in the cytosol. Ap4A hydrolase (EC 3.6.1.41), no gene assigned.
- ATP + H+ + H2O → ITP + Ammonium in the cytosol. ATP amine hydrolysis (spontaneous) (EC 3.5.4.18), spontaneous (no gene).
- AMP + ITP ⇌ ADP + IDP in the cytosol. Adentylate kinase (ITP), no gene assigned.
- H2O + ITP → H+ + IMP + Diphosphate in the cytosol. Nucleoside triphosphate pyrophosphorylase (itp) (EC 3.6.1.8), encoded by WP_078440860.1.
- ATP + DAMP ⇌ ADP + DADP in the cytosol. Deoxyadenylate kinase (EC 2.7.4.3), encoded by WP_078387347.1 or WP_078406029.1.
- ATP + DADP ⇌ ADP + DATP in the cytosol. Nucleoside-diphosphate kinase (ATP:dADP) (EC 2.7.4.6), encoded by WP_069633198.1.
- ATP + DGMP ⇌ ADP + DGDP in the cytosol. Deoxyguanylate kinase (dGMP:ATP) (EC 2.7.4.8), encoded by WP_078440523.1.
- ATP + DGDP ⇌ ADP + DGTP in the cytosol. Nucleoside-diphosphate kinase (ATP:dGDP) (EC 2.7.4.6), encoded by WP_069633198.1.
- DGTP + H2O → Deoxyguanosine + Inorganic triphosphate in the cytosol. Nucleoside triphosphate tripolyhydrolase (EC 3.1.5.1), encoded by WP_069632004.1.
- 2 GTP → 2 Diphosphate + Cyclic diguanosine monophosphate in the cytosol. Diguanylate cyclase, encoded by WP_069632756.1 or WP_069632861.1 or WP_069638117.1 or WP_069638120.1 or WP_078398151.1 or WP_078440794.1 or WP_078440883.1 or WP_099046662.1.
- 5,6-dihydrouracil + NAD+ ⇌ H+ + NADH + Uracil in the cytosol. Dihydrouracil dehydrogenase (NAD) (EC 1.3.1.1), no gene assigned.
- 5-Phospho-alpha-D-ribose 1-diphosphate + Uracil → Diphosphate + UMP in the cytosol. Uracil phosphoribosyltransferase (EC 2.4.2.9), encoded by WP_069636598.1.
- ATP + UMP ⇌ ADP + UDP in the cytosol. UMP kinase (EC 2.7.4.4), encoded by WP_069633153.1.
- GTP + H+ + H2O → Ammonium + XTP in the cytosol. GTP amine hydrolysis (spontaneous), spontaneous (no gene).
- H2O + XTP → H+ + Diphosphate + Xanthosine 5'-phosphate in the cytosol. Nucleoside triphosphate pyrophosphorylase (xtp) (EC 3.6.1.66), encoded by WP_078440860.1.
- Guanine + 5-Phospho-alpha-D-ribose 1-diphosphate → GMP + Diphosphate in the cytosol. Guanine phosphoribosyltransferase (EC 2.4.2.8), encoded by WP_078440488.1.
- ATP + GMP ⇌ ADP + GDP in the cytosol. Guanylate kinase (GMP:ATP) (EC 2.7.4.8), encoded by WP_078440523.1.
- Hypoxanthine + 5-Phospho-alpha-D-ribose 1-diphosphate → IMP + Diphosphate in the cytosol. Hypoxanthine phosphoribosyltransferase (Hypoxanthine) (EC 2.4.2.8), encoded by WP_078440488.1.
- H2O + 5-Phosphoguanylyl(3->5)guanosine → 2 GMP + H+ in the cytosol. Linear diguanylate phosphodiesterase, no gene assigned.
- ATP + GDP ⇌ ADP + GTP in the cytosol. Nucleoside-diphosphate kinase (ATP:GDP) (EC 2.7.4.6), encoded by WP_069633198.1.
- ATP + UDP ⇌ ADP + UTP in the cytosol. Nucleoside-diphosphate kinase (ATP:UDP) (EC 2.7.4.6), encoded by WP_069633198.1.
- Reduced thioredoxin + UTP → DUTP + H2O + Oxidized thioredoxin in the cytosol. Ribonucleoside triphosphate reductase  UTP (EC 1.17.4.2), encoded by WP_069637844.1.
- ATP + DUDP ⇌ ADP + DUTP in the cytosol. Nucleoside-diphosphate kinase (ATP:dUDP) (EC 2.7.4.6), encoded by WP_069633198.1.
- ATP + CDP ⇌ ADP + CTP in the cytosol. Nucleoside-diphosphate kinase (ATP:CDP) (EC 2.7.4.6), encoded by WP_069633198.1.
- CTP + Reduced thioredoxin → DCTP + H2O + Oxidized thioredoxin in the cytosol. Ribonucleoside triphosphate reductase  CTP (EC 1.17.4.2), encoded by WP_069637844.1.
- DCTP + H+ + H2O → DUTP + Ammonium in the cytosol. DCTP deaminase (EC 3.5.4.13), encoded by WP_069637084.1.
- ATP + DCDP ⇌ ADP + DCTP in the cytosol. Nucleoside-diphosphate kinase (ATP:dCDP) (EC 2.7.4.6), encoded by WP_069633198.1.
- ATP + H+ + Nicotinate D-ribonucleotide ⇌ Deamino-NAD+ + Diphosphate in the cytosol. Nicotinate-nucleotide adenylyltransferase (EC 2.7.7.18), encoded by WP_069636702.1.
- H+ + Phosphoenolpyruvate + UDP → Pyruvate + UTP in the cytosol. Pyruvate kinase(2) (EC 2.7.1.40), encoded by WP_078440741.1.
- GDP + H+ + Phosphoenolpyruvate → GTP + Pyruvate in the cytosol. Pyruvate kinase(3) (EC 2.7.1.40), encoded by WP_078440741.1.
- CDP + H+ + Phosphoenolpyruvate → CTP + Pyruvate in the cytosol. Pyruvate kinase(4) (EC 2.7.1.40), encoded by WP_078440741.1.
- ADP + Reduced thioredoxin → DADP + H2O + Oxidized thioredoxin in the cytosol. Ribonucleoside-diphosphate reductase (ADP) (EC 1.17.4.1), encoded by WP_069632778.1 and WP_069633306.1.
- GDP + Reduced thioredoxin → DGDP + H2O + Oxidized thioredoxin in the cytosol. Ribonucleoside-diphosphate reductase (GDP) (EC 1.17.4.1), encoded by WP_069632778.1 and WP_069633306.1.
- CDP + Reduced thioredoxin → DCDP + H2O + Oxidized thioredoxin in the cytosol. Ribonucleoside-diphosphate reductase (CDP) (EC 1.17.4.1), encoded by WP_069632778.1 and WP_069633306.1.
- Reduced thioredoxin + UDP → DUDP + H2O + Oxidized thioredoxin in the cytosol. Ribonucleoside-diphosphate reductase (UDP) (EC 1.17.4.1), encoded by WP_069632778.1 and WP_069633306.1.
- ATP + DUMP ⇌ ADP + DUDP in the cytosol. Uridylate kinase (dUMP) (EC 2.7.4.9), encoded by WP_069632442.1.
- ATP + Reduced thioredoxin → DATP + H2O + Oxidized thioredoxin in the cytosol. Ribonucleoside triphosphate reductase  ATP (EC 1.17.4.2), encoded by WP_069637844.1.
- GTP + Reduced thioredoxin → DGTP + H2O + Oxidized thioredoxin in the cytosol. Ribonucleoside triphosphate reductase  GTP (EC 1.17.4.2), encoded by WP_069637844.1.
- 5-Phospho-alpha-D-ribose 1-diphosphate + Xanthine → Diphosphate + Xanthosine 5'-phosphate in the cytosol. Xanthine phosphoribosyltransferase (EC 2.4.2.8), encoded by WP_078440488.1.
- ATP + DTMP ⇌ ADP + DTDP in the cytosol. DTMP kinase (EC 2.7.4.9), encoded by WP_069632442.1.
- ATP + DTDP ⇌ ADP + DTTP in the cytosol. Nucleoside-diphosphate kinase (ATP:dTDP) (EC 2.7.4.6), encoded by WP_069633198.1.
- DTMP + H2O → Phosphate + Thymidine in the cytosol. 5'-nucleotidase (dTMP) (EC 3.1.3.89), no gene assigned.
- ATP + Thymidine → ADP + DTMP + H+ in the cytosol. Thymidine kinase (ATP:thymidine) (EC 2.7.1.21), encoded by WP_069632442.1.

Genes: WP_078387347.1, WP_069632307.1, WP_069632741.1, WP_078406029.1, WP_069637084.1, WP_078440523.1, WP_069632756.1, WP_069632861.1, WP_069638117.1, WP_069638120.1, WP_078398151.1, WP_078440794.1, WP_078440883.1, WP_099046662.1, WP_069632442.1, WP_078440488.1, WP_069633198.1, WP_069636702.1, WP_078440860.1, WP_069632004.1, WP_078388137.1, WP_078440741.1, WP_069632778.1, WP_069633306.1, WP_069637844.1, WP_069633153.1, WP_069636598.1